MapMan bin: Protein biosynthesis > organelle machinery > mitochondrial ribosome > small ribosomal subunit proteome > component mtRPS15
Species: Medicago truncatula
Database: MapMan bin assignment (PLAZA 5.0)
Identifier: 17.7.1.2.13
Parent bin: Protein biosynthesis > organelle machinery > mitochondrial ribosome > small ribosomal subunit proteome

Genes assigned to this bin (1):
- Medtr4g009100
